MapMan bin: protein > synthesis > ribosomal protein > eukaryotic > 60S subunit > L29
Species: Chlamydomonas reinhardtii
Database: MapMan bin assignment (MapMan 3, JGI v5.5)
Identifier: 29.2.1.2.2.29
Parent bin: protein > synthesis > ribosomal protein > eukaryotic > 60S subunit

Genes assigned to this bin (1):
- CHLRE_03g207050v5 (ribosomal protein L29)
